XMP biosynthesis via de novo pathway in Pelistega suis

Class: Purine metabolism. Proteins placed by automatic annotation (unreviewed entries).

Sub-pathway: XMP from IMP
Step 1 of 1: IMP dehydrogenase (EC 1.1.1.205). Genes: guaB (HKX39_03650, A0A849P6U2)
  IMP + NAD(+) + H2O = XMP + NADH + H(+) [RHEA:11708]
